# Solute transport > carrier-mediated transport > DMT superfamily > nucleobase cation transporter (UPS)

Organism: Beta vulgaris subsp. vulgaris
Source: MapMan bin assignment (MapMan store resource 534)

Genes assigned to this bin (3):
- bv2_046480_yeyr
- bv6_136550_qasa
- bv6_136570_ussu

Identifier: 24.2.1.2
Parent bin: Solute transport > carrier-mediated transport > DMT superfamily
